# Cyanoamino acid metabolism - Salinivibrio kushneri
KEGG pathway sks00460
Organism: Salinivibrio kushneri (Prokaryotes > Bacteria > other Gammaproteobacteria > Salinivibrio)
The steps and any description are KEGG's general ones. This genome's genes are matched to them by orthology.
Class: Metabolism > Metabolism of other amino acids

[Reactions]
* L-Asparagine => L-Aspartate. L-Asparagine + H2O <=> L-Aspartate + Ammonia (R00485, EC 3.5.1.1). Catalysed by L-asparaginase: ansA (FCN78_09235).
* Glycine <=> L-Serine. 5,10-Methylenetetrahydrofolate + Glycine + H2O <=> Tetrahydrofolate + L-Serine (R00945, EC 2.1.2.1). Catalysed by glycine hydroxymethyltransferase: FCN78_09990, FCN78_14265.
